Hydrogen sulfide biosynthesis in Rheinheimera pacifica

Class: Sulfur metabolism. Proteins placed by automatic annotation (unreviewed entries).

Sub-pathway: sulfite from sulfate
Step 1 of 3: sulfate adenylyltransferase (EC 2.7.7.4). Genes: cysN (SAMN05660691_00732, A0A1H6JZF9), cysD (SAMN05660691_00733, A0A1H6JZG3)
  sulfate + ATP + H(+) = adenosine 5'-phosphosulfate + diphosphate [RHEA:18133]
Step 2 of 3: adenylyl-sulfate kinase (EC 2.7.1.25). Genes: cysC (SAMN05660691_00730, A0A1H6JUN5)
  adenosine 5'-phosphosulfate + ATP = 3'-phosphoadenylyl sulfate + ADP + H(+) [RHEA:24152]
Step 3 of 3: phosphoadenylyl-sulfate reductase (thioredoxin) (EC 1.8.4.8). Genes: cysH (SAMN05660691_00739, A0A1H6JV68)
  [thioredoxin]-disulfide + sulfite + adenosine 3',5'-bisphosphate + 2 H(+) = [thioredoxin]-dithiol + 3'-phosphoadenylyl sulfate [RHEA:11724]

Sub-pathway: hydrogen sulfide from sulfite (NADPH route)
Step 1 of 1: assimilatory sulfite reductase (NADPH) (EC 1.8.1.2). Genes: SAMN05660691_00741 (A0A1H6JVT3), cysI (SAMN05660691_00740, A0A1H6K4W7)
  hydrogen sulfide + 3 NADP(+) + 3 H2O = sulfite + 3 NADPH + 4 H(+) [RHEA:13801]
